Organism: Aethionema arabicum
Source: PlantRegMap
Method: promoter scan with the factor's binding motif, no further support

Genes with the motif in their promoter (518):
AA102G00071, AA102G00092, AA102G00117, AA102G00184, AA102G00217, AA102G00237, AA102G00282, AA102G00283, AA102G00331, AA105G00011, AA105G00023, AA105G00024, AA10G00031, AA10G00073, AA10G00167, AA10G00168, AA10G00178, AA10G00297, AA111G00006, AA118G00058, AA118G00071, AA119G00001, AA11G00065, AA1225G00001, AA123G00004,
AA123G00021, AA123G00024, AA123G00091, AA123G00101, AA123G00128, AA1241G00001, AA129G00011, AA12G00009, AA12G00107, AA12G00168, AA12G00177, AA131G00071, AA13G00009, AA13G00024, AA13G00028, AA13G00114, AA140G00003, AA14G00018, AA14G00039, AA14G00104, AA15G00127, AA15G00206, AA15G00278, AA163G00003, AA168G00007,
AA169G00004, AA16G00042, AA16G00043, AA16G00049, AA16G00076, AA16G00085, AA16G00107, AA17G00027, AA17G00055, AA17G00056, AA17G00088, AA17G00098, AA185G00003, AA18G00053, AA18G00081, AA18G00096, AA18G00227, AA193G00003, AA19G00012, AA19G00014, AA19G00043, AA19G00197, AA19G00202, AA19G00282, AA19G00290,
AA19G00327, AA19G00330, AA19G00331, AA19G00340, AA19G00363, AA1G00027, AA1G00029, AA1G00067, AA1G00090, AA1G00151, AA1G00173, AA1G00180, AA1G00183, AA200G00002, AA203G00003, AA204G00004, AA204G00012, AA207G00004, AA20G00014, AA20G00043, AA20G00085, AA20G00096, AA2134G00001, AA214G00008, AA21G00042,
AA21G00066, AA21G00074, AA21G00085, AA21G00115, AA21G00189, AA21G00273, AA21G00355, AA21G00356, AA21G00363, AA21G00418, AA21G00466, AA21G00475, AA21G00481, AA21G00484, AA21G00534, AA21G00536, AA21G00553, AA21G00563, AA22G00063, AA23G00010, AA242G00004, AA24G00045, AA25G00055, AA25G00092, AA25G00142,
AA25G00151, AA260G00006, AA26G00004, AA26G00124, AA26G00125, AA26G00181, AA26G00227, AA26G00238, AA26G00266, AA26G00323, AA26G00334, AA26G00352, AA26G00456, AA26G00506, AA26G00588, AA26G00674, AA26G00685, AA26G00774, AA26G00775, AA26G00815, AA26G00816, AA272G00003, AA27G00002, AA27G00063, AA27G00124,
AA27G00125, AA27G00126, AA27G00127, AA27G00201, AA288G00003, AA28G00029, AA28G00032, AA295G00004, AA29G00047, AA29G00243, AA29G00298, AA2G00094, AA2G00223, AA304G00009, AA305G00006, AA306G00003, AA30G00028, AA30G00048, AA30G00081, AA30G00111, AA30G00140, AA30G00154, AA30G00192, AA30G00201, AA30G00225,
AA30G00246, AA30G00267, AA30G00276, AA30G00297, AA30G00305, AA311G00002, AA3122G00001, AA31G00011, AA31G00064, AA31G00072, AA31G00101, AA31G00126, AA31G00151, AA31G00154, AA31G00215, AA31G00216, AA31G00218, AA31G00223, AA31G00295, AA31G00320, AA31G00356, AA31G00462, AA31G00463, AA31G00480, AA31G00598,
AA31G00619, AA31G00682, AA31G00735, AA31G00738, AA31G00788, AA31G00807, AA31G00808, AA31G00834, AA31G00845, AA31G00875, AA31G00881, AA323G00003, AA329G00003, AA32G00004, AA32G00078, AA32G00168, AA32G00179, AA32G00180, AA32G00206, AA32G00252, AA32G00253, AA32G00293, AA32G00313, AA32G00382, AA32G00409,
AA32G00430, AA32G00472, AA32G00473, AA32G00520, AA32G00535, AA32G00543, AA32G00544, AA32G00545, AA32G00601, AA32G00660, AA32G00672, AA32G00725, AA32G00748, AA32G00796, AA32G00855, AA32G00870, AA32G00902, AA32G00958, AA32G00998, AA32G01064, AA32G01088, AA32G01208, AA32G01231, AA337G00002, AA33G00035,
AA33G00062, AA33G00093, AA33G00094, AA33G00109, AA33G00123, AA33G00180, AA33G00205, AA33G00208, AA33G00216, AA33G00240, AA33G00348, AA341G00006, AA341G00007, AA343G00001, AA343G00007, AA368G00003, AA36G00002, AA36G00050, AA371G00007, AA37G00174, AA38G00002, AA38G00005, AA38G00025, AA38G00031, AA38G00054,
AA38G00061, AA38G00102, AA399G00006, AA39G00043, AA39G00044, AA39G00092, AA39G00115, AA39G00162, AA39G00253, AA39G00254, AA39G00386, AA39G00460, AA39G00497, AA39G00503, AA39G00517, AA39G00526, AA39G00577, AA39G00603, AA39G00647, AA39G00671, AA39G00693, AA39G00731, AA39G00741, AA39G00783, AA39G00791,
AA3G00027, AA3G00044, AA3G00131, AA3G00154, AA3G00179, AA3G00209, AA40G00074, AA40G00211, AA40G00262, AA40G00282, AA40G00321, AA40G00357, AA40G00362, AA40G00390, AA40G00391, AA40G00394, AA40G00421, AA40G00435, AA40G00511, AA40G00558, AA40G00627, AA40G00640, AA40G00664, AA42G00003, AA42G00036,
AA42G00043, AA43G00083, AA43G00113, AA43G00114, AA44G00043, AA44G00046, AA44G00056, AA44G00065, AA44G00142, AA44G00193, AA44G00194, AA44G00214, AA44G00291, AA44G00293, AA44G00401, AA44G00471, AA44G00502, AA44G00505, AA44G00544, AA44G00622, AA44G00660, AA44G00688, AA46G00046, AA46G00107, AA46G00144,
AA48G00042, AA49G00010, AA4G00020, AA4G00246, AA4G00291, AA4G00312, AA4G00317, AA4G00318, AA4G00335, AA507G00001, AA51G00034, AA53G00224, AA53G00247, AA53G00250, AA53G00336, AA53G00382, AA53G00397, AA53G00443, AA53G00447, AA53G00507, AA53G00523, AA53G00654, AA53G00764, AA53G00819, AA53G00890,
AA53G01019, AA53G01030, AA53G01047, AA53G01206, AA53G01239, AA53G01246, AA53G01264, AA53G01265, AA53G01358, AA53G01368, AA53G01423, AA54G00045, AA54G00063, AA54G00086, AA54G00240, AA54G00338, AA54G00363, AA54G00401, AA54G00402, AA54G00431, AA557G00001, AA55G00064, AA56G00066, AA577G00001, AA57G00157,
AA57G00185, AA57G00200, AA57G00323, AA57G00336, AA57G00337, AA57G00354, AA57G00374, AA57G00430, AA57G00471, AA57G00500, AA57G00506, AA5G00230, AA60G00031, AA60G00052, AA60G00055, AA60G00056, AA60G00238, AA60G00254, AA61G00029, AA61G00045, AA61G00047, AA61G00095, AA61G00240, AA61G00300, AA61G00413,
AA61G00414, AA61G00417, AA61G00418, AA61G00419, AA61G00420, AA61G00421, AA61G00422, AA61G00429, AA61G00446, AA61G00457, AA61G00461, AA61G00476, AA61G00565, AA61G00571, AA61G00641, AA64G00015, AA65G00053, AA65G00057, AA65G00093, AA65G00215, AA65G00292, AA65G00295, AA65G00298, AA65G00346, AA65G00370,
AA68G00025, AA69G00033, AA6G00011, AA6G00112, AA6G00210, AA6G00255, AA6G00342, AA74G00015, AA74G00016, AA74G00026, AA74G00027, AA75G00006, AA784G00001, AA78G00001, AA78G00043, AA7G00075, AA7G00097, AA80G00004, AA80G00011, AA816G00001, AA81G00021, AA81G00022, AA81G00055, AA83G00024, AA87G00045,
AA87G00087, AA87G00187, AA88G00015, AA89G00017, AA89G00018, AA89G00029, AA89G00042, AA89G00044, AA8G00038, AA8G00069, AA8G00070, AA8G00081, AA8G00092, AA8G00111, AA8G00115, AA8G00224, AA8G00358, AA8G00364, AA90G00019, AA90G00046, AA90G00058, AA93G00037, AA93G00064, AA93G00072, AA93G00121,
AA93G00191, AA93G00224, AA93G00236, AA95G00012, AA96G00036, AA96G00071, AA96G00161, AA97G00007, AA97G00012, AA97G00013, AA97G00034, AA9G00014, AA9G00022, AA9G00090, AA9G00096, AA9G00105, AA9G00152, AA9G00188

Regulon: AA30G00183 targets
